Organism: Mucilaginibacter pineti. Proteins placed by automatic annotation (unreviewed entries).

Sub-pathway: N(2)-acetyl-L-ornithine from L-glutamate
Step 2 of 4: acetylglutamate kinase (EC 2.7.2.8). Genes: argB (SAMN05216464_101442, A0A1G6TYC3)
  N-acetyl-L-glutamate + ATP = N-acetyl-L-glutamyl 5-phosphate + ADP [RHEA:14629]
Step 3 of 4: N-acetyl-gamma-glutamyl-phosphate reductase (EC 1.2.1.38). Genes: argC (SAMN05216464_101435, A0A1G6TVK9)
  N-acetyl-L-glutamate 5-semialdehyde + phosphate + NADP(+) = N-acetyl-L-glutamyl 5-phosphate + NADPH + H(+) [RHEA:21588]

Sub-pathway: carbamoyl phosphate from bicarbonate
Step 1 of 1: carbamoyl-phosphate synthase (glutamine-hydrolyzing) (EC 6.3.5.5). Genes: carA (SAMN05216464_102208, A0A1G6WLG8)
  hydrogencarbonate + L-glutamine + 2 ATP + H2O = carbamoyl phosphate + L-glutamate + 2 ADP + phosphate + 2 H(+) [RHEA:18633]
  L-glutamine + H2O = L-glutamate + NH4(+) [RHEA:15889]

Sub-pathway: L-arginine from L-ornithine and carbamoyl phosphate
Step 3 of 3: argininosuccinate lyase (EC 4.3.2.1). Genes: argH (SAMN05216464_117102, A0A1G7KWP1)
  2-(N(omega)-L-arginino)succinate = fumarate + L-arginine [RHEA:24020]

Not placed at a step:
Member: N-succinylornithine carbamoyltransferase (EC 2.1.3.11). Genes: argF' (SAMN05216464_101438, A0A1G6TW31)
  N(2)-succinyl-L-ornithine + carbamoyl phosphate = N(2)-succinyl-L-citrulline + phosphate + H(+) [RHEA:25884]
Other members. Genes: SAMN05216464_101433 (A0A1G6TXI9)

Pathway: L-arginine biosynthesis (amino-acid biosynthesis) in Mucilaginibacter pineti.
